Organism: Takifugu rubripes. Proteins placed by automatic annotation (unreviewed entries).

Member: galactosylceramidase (EC 3.2.1.46); glucosylceramidase (EC 3.2.1.45). Genes: gba1 (H2TS47)
  a beta-D-galactosyl-(1<->1')-N-acylsphing-4-enine + H2O = D-galactose + an N-acylsphing-4-enine [RHEA:14297]
  cholesteryl 3-beta-D-glucoside + H2O = cholesterol + D-glucose [RHEA:11956]
  a beta-D-glucosyl-(1<->1')-N-acylsphing-4-enine + cholesterol = cholesteryl 3-beta-D-glucoside + an N-acylsphing-4-enine [RHEA:58264]
  a beta-D-glucosyl-(1<->1')-N-acylsphing-4-enine + H2O = an N-acylsphing-4-enine + D-glucose [RHEA:13269]
  beta-D-glucosyl-N-(9Z-octadecenoyl)-sphing-4E-enine + cholesterol = N-(9Z-octadecenoyl)-sphing-4-enine + cholesteryl 3-beta-D-glucoside [RHEA:58324]
  a beta-D-galactosyl-(1<->1')-N-acylsphing-4-enine + cholesterol = cholesteryl 3-beta-D-galactoside + an N-acylsphing-4-enine [RHEA:70235]
  1-(beta-D-galactosyl)-N-dodecanoylsphing-4-enine + cholesterol = cholesteryl 3-beta-D-galactoside + N-dodecanoylsphing-4-enine [RHEA:70255]
  a beta-D-xylosyl-(1<->1')-N-acylsphing-4-enine + cholesterol = cholesteryl 3-beta-D-xyloside + an N-acylsphing-4-enine [RHEA:70239]
  beta-D-glucosyl-N-dodecanoylsphing-4-enine + cholesterol = N-dodecanoylsphing-4-enine + cholesteryl 3-beta-D-glucoside [RHEA:70307]
  beta-D-xylosyl-(1<->1')-N-(9Z-octadecenoyl)-sphing-4-enine + cholesterol = cholesteryl 3-beta-D-xyloside + N-(9Z-octadecenoyl)-sphing-4-enine [RHEA:70251]
  beta-D-glucosyl-(1<->1)-N-octadecanoylsphing-4-enine + cholesterol = cholesteryl 3-beta-D-glucoside + N-octadecanoylsphing-4-enine [RHEA:70311]
  beta-D-glucosyl-N-octanoylsphing-4E-enine + cholesterol = N-octanoylsphing-4-enine + cholesteryl 3-beta-D-glucoside [RHEA:70303]
  beta-D-glucosyl-(1<->1')-N-(15Z-tetracosenoyl)-sphing-4-enine + cholesterol = N-(15Z-tetracosenoyl)-sphing-4-enine + cholesteryl 3-beta-D-glucoside [RHEA:70315]
Member. Genes: LOC115246525 (H2SGS8), star2 (H2UAI6)
  cholesterol(in) = cholesterol(out) [RHEA:39747]
Member: adrenodoxin-NADP(+) reductase (EC 1.18.1.6). Genes: fdxr (H2T6X8)
  2 reduced [adrenodoxin] + NADP(+) + H(+) = 2 oxidized [adrenodoxin] + NADPH [RHEA:42312]

Pathway: cholesterol metabolism (steroid metabolism) in Takifugu rubripes.
